RNA biosynthesis > transcriptional regulation > C2C2 transcription factor superfamily > transcription factor (DOF)
Tripterygium wilfordii, MapMan bin assignment (PLAZA 5.0)

Identifier: 15.5.1.5
Parent bin: RNA biosynthesis > transcriptional regulation > C2C2 transcription factor superfamily

Genes assigned to this bin (55):
TWI38G1069 TWI14G0951 TWI09G0641 TWI74G0438 TWI74G0764 TWI14G0885 TWI38G0924 TWI38G1316 TWI73G0587 TWI60G1582 TWI31G0878 TWI38G1367 TWI32G1318 TWI63G1546 TWI15G1085 TWI53G0184 TWI38G1313 TWI38G0292 TWI77G0868 TWI31G1281 TWI75G1509 TWI15G0482 TWI63G1315 TWI53G1998 TWI15G0947
TWI53G1017 TWI75G1872 TWI53G1823 TWI60G1310 TWI53G0890 TWI77G0751 TWI60G0784 TWI56G0042 TWI63G1339 TWI23G1091 TWI38G1932 TWI38G1689 TWI34G0912 TWI39G1187 TWI79G1620 TWI15G0043 TWI15G1180 TWI81G0991 TWI31G0952 TWI79G1097 TWI39G0123 TWI34G1213 TWI60G1576 TWI32G0507 TWI34G0286
TWI63G1026 TWI36G1527 TWI14G0677 TWI09G0097 TWI81G0986
